Organism: Amborella trichopoda
Source: MapMan bin assignment (PLAZA 5.0)

Genes assigned to this bin (1):
- ATR0071G006

MapMan bin: Amino acid metabolism > degradation > aromatic amino acid > aromatic-amino-acid aminotransferase
Identifier: 4.2.8.1
Parent bin: Amino acid metabolism > degradation > aromatic amino acid
